Cobalamine/B12 biosynthesis in Marivirga tractuosa DSM 4126

Genome GCF_000183425.1 (Bacteroidota); 2 of 24 orthologous groups present.

- CysG, Uroporphyrinogen-III C-methyltransferase (COG0007; EC 2.1.1.107): FTRAC_RS14935 (WP_013455108.1, 252 aa)
- PduO, Cob(II)alamin adenosyltransferase (COG2096; EC 2.5.1.17): FTRAC_RS04735 (WP_013453093.1, 182 aa)
Not found in this genome: CobF (COG2243), CobJ (COG1010), CobM (COG2875), CobK (COG2099), CobL (COG2241), CobL (COG2242), CobH (COG2082), CobB (COG1797), CobN (COG1429), CobT2 (COG4547), BtuR (COG2109), CobQ (COG1492), CbiB (COG1270), CobY (COG2266), CobU (COG2087), CobS (COG0368), CbiK (COG4822), SirB (COG2138), CbiG (COG2073), CbiD (COG1903), CobT (COG2038), CbiZ (COG1865)
